# Styrene degradation - Pseudarthrobacter psychrotolerans
KEGG pathway psey00643
Organism: Pseudarthrobacter psychrotolerans (Prokaryotes > Bacteria > Actinomycetota > Pseudarthrobacter)
The steps and any description are KEGG's general ones. This genome's genes are matched to them by orthology.
Class: Metabolism > Xenobiotics biodegradation and metabolism

Reactions
  4-Fumarylacetoacetate => Fumarate + Acetoacetate. Acetoacetate + Fumarate <=> 4-Fumarylacetoacetate + H2O (R01364, EC 3.7.1.2). Catalysed by fumarylacetoacetase: fahA (GU243_00760).
  Acrylamide => Acrylic acid. Acrylic acid + Ammonia <=> Acrylamide + H2O (R05551, EC 3.5.1.4). Catalysed by amidase: GU243_17465.
  3-Vinylcatechol => 2-Hydroxy-6-oxoocta-2,4,7-trienoate. 3-Vinylcatechol + Oxygen <=> 2-Hydroxy-6-oxoocta-2,4,7-trienoate (R05404, EC 1.13.11.2). Catalysed by catechol 2,3-dioxygenase: GU243_16745.
  2-Phenylacetamide => Phenylacetic acid. 2-Phenylacetamide + H2O <=> Phenylacetic acid + Ammonia (R02540, EC 3.5.1.4). Catalysed by amidase: GU243_17465.
